Organism: Fibrisoma limi BUZ 3. Proteins placed by automatic annotation (unreviewed entries).

Member: lipid IVA 3-deoxy-D-manno-octulosonic acid transferase (EC 2.4.99.12). Genes: BN8_00295 (I2GBV1)
  lipid IVA (E. coli) + CMP-3-deoxy-beta-D-manno-octulosonate = alpha-Kdo-(2->6)-lipid IVA (E. coli) + CMP + H(+) [RHEA:28066]

Pathway: LPS core biosynthesis (bacterial outer membrane biogenesis) in Fibrisoma limi BUZ 3.
